A KEGG organism pathway
Organism: Silurus meridionalis (southern catfish) (Eukaryotes > Animals > Fishes > Siluriformes)
Derived from the reference map by orthology, which does not show that the pathway is active here.

## Reaction sequence 1
(1) trans,trans-Farnesyl diphosphate => Presqualene diphosphate. 2 trans,trans-Farnesyl diphosphate <=> Diphosphate + Presqualene diphosphate (R00702, EC 2.5.1.21). Catalysed by farnesyl-diphosphate farnesyltransferase: fdft1 (124401516).
(2) Presqualene diphosphate => Squalene. Presqualene diphosphate + NADPH + H+ <=> Diphosphate + Squalene + NADP+ (R02872, EC 2.5.1.21). Catalysed by farnesyl-diphosphate farnesyltransferase: fdft1.
(3) Squalene => (S)-2,3-Epoxysqualene. Squalene + Oxygen + [Reduced NADPH---hemoprotein reductase] <=> (S)-2,3-Epoxysqualene + [Oxidized NADPH---hemoprotein reductase] + H2O (R02874, EC 1.14.14.17). Catalysed by squalene monooxygenase: sqlea (124375414).
(4) (S)-2,3-Epoxysqualene <=> Lanosterol (R03199, EC 5.4.99.7). Catalysed by lanosterol synthase: lss (124383367).
(5) Lanosterol => 4,4-Dimethyl-5alpha-cholesta-8,14,24-trien-3beta-ol. Lanosterol + 3 [Reduced NADPH---hemoprotein reductase] + 3 Oxygen <=> 4,4-Dimethyl-5alpha-cholesta-8,14,24-trien-3beta-ol + Formate + 3 [Oxidized NADPH---hemoprotein reductase] + 4 H2O (R05640, EC 1.14.14.154). Catalysed by sterol 14alpha-demethylase: cyp51a1 (124392169).
(6) 4,4-Dimethyl-5alpha-cholesta-8,14,24-trien-3beta-ol => 14-Demethyllanosterol. 14-Demethyllanosterol + NADP+ <=> 4,4-Dimethyl-5alpha-cholesta-8,14,24-trien-3beta-ol + NADPH + H+ (R05639, EC 1.3.1.70). Catalysed by Delta14-sterol reductase: tm7sf2 (124393938); Delta14-sterol reductase (lamin-B receptor): lbr (124377407).
(7) 14-Demethyllanosterol => 4alpha-Methylzymosterol-4-carboxylate. 14-Demethyllanosterol + 6 Ferrocytochrome b5 + 3 Oxygen + 6 H+ <=> 4alpha-Methylzymosterol-4-carboxylate + 6 Ferricytochrome b5 + 4 H2O (R07509, EC 1.14.18.9). Catalysed by methylsterol monooxygenase: msmo1 (124381332).
(8) 4alpha-Methylzymosterol-4-carboxylate => 3-Keto-4-methylzymosterol. 4alpha-Methylzymosterol-4-carboxylate + NADP+ <=> 3-Keto-4-methylzymosterol + NADPH + H+ + CO2 (R07494, EC 1.1.1.170). Catalysed by sterol-4alpha-carboxylate 3-dehydrogenase (decarboxylating): nsdhl (124386454).
(9) 3-Keto-4-methylzymosterol => 4alpha-Methylzymosterol. 3-Keto-4-methylzymosterol + NADPH + H+ <=> 4alpha-Methylzymosterol + NADP+ (R07495, EC 1.1.1.270). Catalysed by 17beta-estradiol 17-dehydrogenase / 3beta-hydroxysteroid 3-dehydrogenase: hsd17b7 (124388015).
(10) 4alpha-Methylzymosterol => 4alpha-Carboxy-5alpha-cholesta-8,24-dien-3beta-ol. 4alpha-Methylzymosterol + 6 Ferrocytochrome b5 + 3 Oxygen + 6 H+ <=> 4alpha-Carboxy-5alpha-cholesta-8,24-dien-3beta-ol + 6 Ferricytochrome b5 + 4 H2O (R12403, EC 1.14.18.9). Catalysed by methylsterol monooxygenase: msmo1.
(11) 4alpha-Carboxy-5alpha-cholesta-8,24-dien-3beta-ol => Zymosterone. 4alpha-Carboxy-5alpha-cholesta-8,24-dien-3beta-ol + NADP+ <=> Zymosterone + NADPH + H+ + CO2 (R12404, EC 1.1.1.170). Catalysed by sterol-4alpha-carboxylate 3-dehydrogenase (decarboxylating): nsdhl.
(12) Zymosterone => Zymosterol. Zymosterone + NADPH + H+ <=> Zymosterol + NADP+ (R12405, EC 1.1.1.270). Catalysed by 17beta-estradiol 17-dehydrogenase / 3beta-hydroxysteroid 3-dehydrogenase: hsd17b7.
(13) Zymosterol <=> 5alpha-Cholest-8-en-3beta-ol. Zymosterol + NADPH + H+ <=> 5alpha-Cholest-8-en-3beta-ol + NADP+ (R07498, EC 1.3.1.72). Catalysed by Delta24-sterol reductase: dhcr24 (124376951).
(14) 5alpha-Cholest-8-en-3beta-ol => Lathosterol. Lathosterol <=> 5alpha-Cholest-8-en-3beta-ol (R03353, EC 5.3.3.5). Catalysed by cholestenol Delta-isomerase: 124399069.
(15) Lathosterol => 7-Dehydrocholesterol. Lathosterol + 2 Ferrocytochrome b5 + Oxygen + 2 H+ <=> 7-Dehydrocholesterol + 2 Ferricytochrome b5 + 2 H2O (R07215, EC 1.14.19.20). Catalysed by Delta7-sterol 5-desaturase: sc5d (124397552).
(16) 7-Dehydrocholesterol => Cholesterol. Cholesterol + NAD+ <=> 7-Dehydrocholesterol + NADH + H+ (R01451, EC 1.3.1.21). Catalysed by 7-dehydrocholesterol reductase: dhcr7 (124391053). Alternatively: Cholesterol + NADP+ <=> 7-Dehydrocholesterol + NADPH + H+ (R01456, EC 1.3.1.21). Catalysed by 7-dehydrocholesterol reductase: dhcr7.

## Reaction sequence 2
(1) 7-Dehydrocholesterol => Vitamin D3. 7-Dehydrocholesterol + hn <=> Vitamin D3 (R03311). Non-enzymatic.
(2) Vitamin D3 => Calcidiol. Calcidiol + [Oxidized NADPH---hemoprotein reductase] + H2O <=> Vitamin D3 + [Reduced NADPH---hemoprotein reductase] + Oxygen (R03611, EC 1.14.14.24). Catalysed by vitamin D 25-hydroxylase: cyp2r1 (124391715).
(3) Calcidiol => Calcitriol. Calcidiol + 2 Reduced adrenal ferredoxin + 2 H+ + Oxygen <=> Calcitriol + Oxidized adrenal ferredoxin + H2O (R03610, EC 1.14.15.18). Catalysed by calcidiol 1-monooxygenase (25-hydroxyvitamin D3 1alpha-hydroxylase): cyp27b1 (124402328).

## Further reactions
* Obtusifoliol => 4alpha-Methyl-5alpha-ergosta-8,14,24(28)-trien-3beta-ol. Obtusifoliol + 3 [Reduced NADPH---hemoprotein reductase] + 3 Oxygen <=> 4alpha-Methyl-5alpha-ergosta-8,14,24(28)-trien-3beta-ol + Formate + 3 [Oxidized NADPH---hemoprotein reductase] + 4 H2O (R05731, EC 1.14.14.154). Catalysed by sterol 14alpha-demethylase: cyp51a1.
* 4alpha-Methyl-5alpha-ergosta-8,14,24(28)-trien-3beta-ol => 4alpha-Methylfecosterol. 4alpha-Methyl-5alpha-ergosta-8,14,24(28)-trien-3beta-ol + NADPH + H+ <=> 4alpha-Methylfecosterol + NADP+ (R07483, EC 1.3.1.70). Catalysed by Delta14-sterol reductase: tm7sf2.
* 4alpha-Methylfecosterol <=> 24-Methylenelophenol (R07484, EC 5.3.3.5). Catalysed by cholestenol Delta-isomerase: 124399069.
* Delta7-Avenasterol => 5-Dehydroavenasterol. Delta7-Avenasterol + 2 Ferrocytochrome b5 + Oxygen + 2 H+ <=> 5-Dehydroavenasterol + 2 Ferricytochrome b5 + 2 H2O (R07486, EC 1.14.19.20). Catalysed by Delta7-sterol 5-desaturase: sc5d.
* 5-Dehydroavenasterol <=> Isofucosterol (R07487, EC 1.3.1.21). Catalysed by 7-dehydrocholesterol reductase: dhcr7.
* Isofucosterol => beta-Sitosterol. Isofucosterol + NADPH + H+ <=> beta-Sitosterol + NADP+ (R07488, EC 1.3.1.-). Catalysed by Delta24-sterol reductase: dhcr24.
* Episterol => 5-Dehydroepisterol. Episterol + 2 Ferrocytochrome b5 + Oxygen + 2 H+ <=> 5-Dehydroepisterol + 2 Ferricytochrome b5 + 2 H2O (R07491, EC 1.14.19.20). Catalysed by Delta7-sterol 5-desaturase: sc5d.
* 5-Dehydroepisterol <=> 24-Methylenecholesterol (R07492, EC 1.3.1.21). Catalysed by 7-dehydrocholesterol reductase: dhcr7.
* 24-Methylenecholesterol => Campesterol. 24-Methylenecholesterol + NADPH + H+ <=> Campesterol + NADP+ (R07493, EC 1.3.1.-). Catalysed by Delta24-sterol reductase: dhcr24.
* Episterol => 5,7,24(28)-Ergostatrienol. Episterol + 2 Ferrocytochrome b5 + Oxygen + 2 H+ <=> 5,7,24(28)-Ergostatrienol + 2 Ferricytochrome b5 + 2 H2O (R07505). Catalysed by Delta7-sterol 5-desaturase: sc5d.
* 24-Methylenecholesterol => 24-epi-Campesterol. 24-Methylenecholesterol + NADPH + H+ <=> 24-epi-Campesterol + NADP+ (R11096, EC 1.3.1.-). Catalysed by Delta24-sterol reductase: dhcr24.
* Lanosterol <=> 24,25-Dihydrolanosterol. Lanosterol + NADPH + H+ <=> 24,25-Dihydrolanosterol + NADP+ (R03689, EC 1.3.1.72). Catalysed by Delta24-sterol reductase: dhcr24.
* Lanosterol => 4,4-Dimethyl-5alpha-cholesta-8,14,24-trien-3beta-ol. Lanosterol + 6 Reduced ferredoxin + 6 H+ + 3 Oxygen <=> 4,4-Dimethyl-5alpha-cholesta-8,14,24-trien-3beta-ol + Formate + 6 Oxidized ferredoxin + 4 H2O (R12323, EC 1.14.15.36). Catalysed by sterol 14alpha-demethylase: cyp51a1.
* 14-Demethyllanosterol <=> 4,4-Dimethyl-5alpha-cholesta-8-en-3beta-ol. 14-Demethyllanosterol + NADPH + H+ <=> 4,4-Dimethyl-5alpha-cholesta-8-en-3beta-ol + NADP+ (R07499, EC 1.3.1.72). Catalysed by Delta24-sterol reductase: dhcr24.
* Zymosterol <=> 5alpha-Cholesta-7,24-dien-3beta-ol (R04804, EC 5.3.3.5). Catalysed by cholestenol Delta-isomerase: 124399069.
* 7-Dehydrodesmosterol <=> 7-Dehydrocholesterol. 7-Dehydrodesmosterol + NADPH + H+ <=> 7-Dehydrocholesterol + NADP+ (R07507, EC 1.3.1.72). Catalysed by Delta24-sterol reductase: dhcr24.
* Lathosterol <=> 5alpha-Cholesta-7,24-dien-3beta-ol. Lathosterol + NADP+ <=> 5alpha-Cholesta-7,24-dien-3beta-ol + NADPH + H+ (R05703, EC 1.3.1.72). Catalysed by Delta24-sterol reductase: dhcr24.
* Cholesterol <=> Desmosterol. Cholesterol + NADP+ <=> Desmosterol + H+ + NADPH (R01457, EC 1.3.1.72). Catalysed by Delta24-sterol reductase: dhcr24.
* Cholesterol <=> Cholesterol ester. Acyl-CoA + Cholesterol <=> CoA + Cholesterol ester (R01461, EC 2.3.1.26). Catalysed by sterol O-acyltransferase: soat1 (124400361), soat2 (124402877).
* Cholesterol ester => Cholesterol. Cholesterol ester + H2O <=> Cholesterol + Fatty acid (R01462, EC 3.1.1.13). Catalysed by lysosomal acid lipase/cholesteryl ester hydrolase: lipf (124388546); bile salt-stimulated lipase: cel.2 (124397554).
* Calcidiol => Secalciferol. Calcidiol + 2 Reduced adrenal ferredoxin + 2 H+ + Oxygen <=> Secalciferol + 2 Oxidized adrenal ferredoxin + H2O (R09516, EC 1.14.15.16). Catalysed by vitamin D3 24-hydroxylase: cyp24a1 (124388872).
* Calcitriol => Calcitetrol. Calcitriol + 2 Reduced adrenal ferredoxin + 2 H+ + Oxygen <=> Calcitetrol + 2 Oxidized adrenal ferredoxin + H2O (R09515, EC 1.14.15.16). Catalysed by vitamin D3 24-hydroxylase: cyp24a1.

Name of this pathway: Steroid biosynthesis - Silurus meridionalis (southern catfish)
KEGG pathway smeo00100
Class: Metabolism > Lipid metabolism

## Modules complete in this genome
* Cholecalciferol biosynthesis (M00103)
* Cholesterol biosynthesis, FPP => cholesterol (M00101)
